Organism: Pachycephala philippinensis. Proteins placed by automatic annotation (unreviewed entries).

Sub-pathway: N-formimidoyl-L-glutamate from L-histidine
Step 2 of 3: urocanate hydratase (EC 4.2.1.49). Genes: Uroc1 (PACPHI_R02124, A0A7K9PDC6)
  4-imidazolone-5-propanoate = trans-urocanate + H2O [RHEA:13101]
Step 3 of 3: imidazolonepropionase (EC 3.5.2.7). Genes: Amdhd1 (PACPHI_R11760, A0A7K9PKV3)
  4-imidazolone-5-propanoate + H2O = N-formimidoyl-L-glutamate [RHEA:23660]

Not placed at a step:
Other members. Genes: Ftcd (PACPHI_R13378, A0A7K9P5E3)

Pathway: L-histidine degradation into L-glutamate (amino-acid degradation) in Pachycephala philippinensis.
